Organism: Kitasatospora griseola. Proteins placed by automatic annotation (unreviewed entries).

Sub-pathway: L-seryl-tRNA(Sec) from L-serine and tRNA(Sec)
Step 1 of 1: serine--tRNA ligase (EC 6.1.1.11). Genes: serS (TR51_30330, A0A0D0PKN5)
  tRNA(Ser) + L-serine + ATP = L-seryl-tRNA(Ser) + AMP + diphosphate + H(+) [RHEA:12292]
  tRNA(Sec) + L-serine + ATP = L-seryl-tRNA(Sec) + AMP + diphosphate + H(+) [RHEA:42580]
Step 1 of 1: serine--tRNA ligase (EC 6.1.1.11). Genes: serS (TR51_28195, A0A0D0PQZ8)
  tRNA(Sec) + L-serine + ATP = L-seryl-tRNA(Sec) + AMP + diphosphate + H(+) [RHEA:42580]
  tRNA(Ser) + L-serine + ATP = L-seryl-tRNA(Ser) + AMP + diphosphate + H(+) [RHEA:12292]

Pathway: selenocysteinyl-tRNA(Sec) biosynthesis (aminoacyl-trna biosynthesis) in Kitasatospora griseola.
